Organism: Nelumbo nucifera. Proteins placed by automatic annotation (unreviewed entries).

Sub-pathway: isopentenyl diphosphate from 1-deoxy-D-xylulose 5-phosphate
Step 1 of 6: 1-deoxy-D-xylulose-5-phosphate reductoisomerase (EC 1.1.1.267). Genes: LOC104587215 (A0A1U7YY63), HUJ06_009787 (A0A822YJ31)
  2-C-methyl-D-erythritol 4-phosphate + NADP(+) = 1-deoxy-D-xylulose 5-phosphate + NADPH + H(+) [RHEA:13717]
Step 4 of 6: 2-C-methyl-D-erythritol 2,4-cyclodiphosphate synthase (EC 4.6.1.12). Genes: LOC104600215 (A0A1U8A4N8), HUJ06_020501 (A0A822XNE1)
  4-CDP-2-C-methyl-D-erythritol 2-phosphate = 2-C-methyl-D-erythritol 2,4-cyclic diphosphate + CMP [RHEA:23864]

Not placed at a step:
Other members. Genes: LOC104593902 (A0A1U7ZV04), HUJ06_013135 (A0A822Z2T4)

Pathway: isopentenyl diphosphate biosynthesis via DXP pathway (isoprenoid biosynthesis) in Nelumbo nucifera.
